EMBL GEMs Mycobacterium bacteremicum DSM 45578: Purine and Pyrimidine Biosynthesis
Organism: Mycobacterium bacteremicum DSM 45578
22 reactions and 25 genes.
The model file names no subsystems; reactions are grouped by the subsystem or pathway that their identifiers have in BiGG, VMH, KEGG or MetaCyc, so a group may be only a fragment of its pathway.

reaction | equation | compartment | EC | gene rule | PMID
ADSS: Adenylosuccinate synthase | L-Aspartate + GTP + IMP => N6-(1,2-Dicarboxyethyl)-AMP + GDP + 2 H+ + Phosphate | cytosol | 6.3.4.4 | WP_083062107.1 | -
ADSL1r: Adenylsuccinate lyase | N6-(1,2-Dicarboxyethyl)-AMP <=> AMP + Fumarate | cytosol | 4.3.2.2 | WP_083059598.1 | -
ADSL2r: Adenylosuccinate lyase | (S)-2-[5-Amino-1-(5-phospho-D-ribosyl)imidazole-4-carboxamido]succinate <=> 5-Amino-1-(5-Phospho-D-ribosyl)imidazole-4-carboxamide + Fumarate | cytosol | 4.3.2.2 | WP_083059598.1 | -
AICART: Phosphoribosylaminoimidazolecarboxamide formyltransferase | 10-Formyltetrahydrofolate + 5-Amino-1-(5-Phospho-D-ribosyl)imidazole-4-carboxamide <=> 5-Formamido-1-(5-phospho-D-ribosyl)imidazole-4-carboxamide + 5,6,7,8-Tetrahydrofolate | cytosol | 2.1.2.3 | WP_083058072.1 | -
IMPC: IMP cyclohydrolase | H2O + IMP <=> 5-Formamido-1-(5-phospho-D-ribosyl)imidazole-4-carboxamide | cytosol | 3.5.4.10 | WP_083058072.1 | -
GARFT: Phosphoribosylglycinamide formyltransferase | 10-Formyltetrahydrofolate + N1-(5-Phospho-D-ribosyl)glycinamide <=> N2-Formyl-N1-(5-phospho-D-ribosyl)glycinamide + H+ + 5,6,7,8-Tetrahydrofolate | cytosol | 2.1.2.2 | WP_083058074.1 or WP_083062274.1 | -
PRFGS: Phosphoribosylformylglycinamidine synthase | ATP + N2-Formyl-N1-(5-phospho-D-ribosyl)glycinamide + L-Glutamine + H2O => ADP + 2-(Formamido)-N1-(5-phospho-D-ribosyl)acetamidine + L-Glutamate + H+ + Phosphate | cytosol | 6.3.5.3 | WP_083059414.1 and WP_083059421.1 | -
PRAIS: Phosphoribosylaminoimidazole synthase | ATP + 2-(Formamido)-N1-(5-phospho-D-ribosyl)acetamidine => ADP + 5-amino-1-(5-phospho-D-ribosyl)imidazole + 2 H+ + Phosphate | cytosol | 6.3.3.1 | WP_083059403.1 | -
ASPCT: Aspartate carbamoyltransferase | L-Aspartate + Carbamoyl phosphate => N-Carbamoyl-L-aspartate + H+ + Phosphate | cytosol | 2.1.3.2 | WP_083060222.1 | -
DHORTS: Dihydroorotase | (S)-Dihydroorotate + H2O <=> N-Carbamoyl-L-aspartate + H+ | cytosol | 3.5.2.3 | WP_083060223.1 | -
CTPS2: CTP synthase (glutamine) | ATP + L-Glutamine + H2O + UTP => ADP + CTP + L-Glutamate + 2 H+ + Phosphate | cytosol | 6.3.4.2 | WP_083061317.1 | -
DHORD2: Dihydoorotic acid dehydrogenase (quinone8) | (S)-Dihydroorotate + Ubiquinone-8 => Orotate + Ubiquinol-8 | cytosol | - | WP_083054708.1 | -
ORPT: Orotate phosphoribosyltransferase | Orotidine 5'-phosphate + Diphosphate <=> Orotate + 5-Phospho-alpha-D-ribose 1-diphosphate | cytosol | 2.4.2.10 | WP_083061795.1 | -
GLUPRT: Glutamine phosphoribosyldiphosphate amidotransferase | L-Glutamine + H2O + 5-Phospho-alpha-D-ribose 1-diphosphate => L-Glutamate + Diphosphate + 5-Phospho-beta-D-ribosylamine | cytosol | 2.4.2.14 | WP_083054665.1 or WP_083059406.1 | -
PRAGSr: Phosphoribosylglycinamide synthase | ATP + Glycine + 5-Phospho-beta-D-ribosylamine <=> ADP + N1-(5-Phospho-D-ribosyl)glycinamide + H+ + Phosphate | cytosol | 6.3.4.13 | WP_083059445.1 | -
GART: GAR transformylase-T | ATP + Formate + N1-(5-Phospho-D-ribosyl)glycinamide => ADP + N2-Formyl-N1-(5-phospho-D-ribosyl)glycinamide + H+ + Phosphate | cytosol | 2.1.2.- | WP_083061379.1 | -
DHORD5: Dihydroorotic acid (menaquinone-8) | (S)-Dihydroorotate + Menaquinone 8 => Menaquinol 8 + Orotate | cytosol | - | WP_083054708.1 | -
IMPD: IMP dehydrogenase | H2O + IMP + NAD+ => H+ + NADH + Xanthosine 5'-phosphate | cytosol | 1.1.1.205 | WP_083056085.1 or (WP_083059161.1 and WP_083059163.1 and WP_083060685.1) | -
GMPS: GMP synthase | ATP + Ammonium + Xanthosine 5'-phosphate => AMP + GMP + 2 H+ + Diphosphate | cytosol | 6.3.5.2 | WP_083056030.1 | -
GMPS2: GMP synthase | ATP + L-Glutamine + H2O + Xanthosine 5'-phosphate => AMP + L-Glutamate + GMP + 2 H+ + Diphosphate | cytosol | 6.3.5.2 | WP_083056030.1 or WP_083059134.1 | -
OMPDC: Orotidine-5'-phosphate decarboxylase | H+ + Orotidine 5'-phosphate => CO2 + UMP | cytosol | 4.1.1.23 | WP_083060227.1 | -
PRASCSi: Phosphoribosylaminoimidazolesuccinocarboxamide synthase | 5-amino-1-(5-phospho-D-ribosyl)imidazole-4-carboxylate + L-Aspartate + ATP => (S)-2-[5-Amino-1-(5-phospho-D-ribosyl)imidazole-4-carboxamido]succinate + ADP + H+ + Phosphate | cytosol | 6.3.2.6 | WP_083059427.1 | -